Organism: Panicum hallii
Source: MapMan bin assignment (PLAZA 5.0)

Genes assigned to this bin (7):
Pahal.1G445500, Pahal.3G081000, Pahal.3G289200, Pahal.5G186000, Pahal.5G431200, Pahal.5G508200, Pahal.7G214700

MapMan bin: Protein modification > phosphorylation > TKL protein kinase superfamily > protein kinase (Extensin)
Identifier: 18.4.1.18
Parent bin: Protein modification > phosphorylation > TKL protein kinase superfamily
